One subsystem of Path2Models BMID000000142642, a genome-scale metabolic model of Methylocystis sp. (strain SC2): 9 reactions and 5 genes.
The model assigns no subsystems; reactions are grouped by the KEGG pathway of their KEGG reaction, so a group may be only a fragment of its pathway. Arrows are two-way because the pipeline did not curate directions.

- H2O + dioxygen + pyridoxaminium(1+) <-> NH4(+) + hydrogen peroxide + pyridoxal in the intracellular. Pyridoxamine:oxygen oxidoreductase (deaminating) (EC 1.4.3.5), encoded by BN69_2028.
- H2O + pyridoxamine 5'-phosphate(1-) + dioxygen <-> NH4(+) + pyridoxal 5'-phosphate + hydrogen peroxide in the intracellular. Pyridoxamine-5'-phosphate:oxygen oxidoreductase (deaminating) (EC 1.4.3.5), encoded by BN69_2028.
- dioxygen + pyridoxine 5'-phosphate(2-) <-> pyridoxal 5'-phosphate + hydrogen peroxide in the intracellular. Pyridoxine 5-phosphate:oxygen oxidoreductase (EC 1.4.3.5), encoded by BN69_2028.
- dioxygen + pyridoxine <-> hydrogen peroxide + pyridoxal in the intracellular. Pyridoxine:oxygen oxidoreductase (deaminating) (EC 1.1.3.12, 1.4.3.5), encoded by BN69_2028.
- H(+) + pyridoxal + NADPH <-> pyridoxine + NADP(+) in the intracellular. Pyridoxine:NADP+ 4-oxidoreductase (EC 1.1.1.65), encoded by BN69_2028.
- 2 H(+) + NADH(2-) + (2S)-2-amino-3-oxo-4-(phosphonatooxy)butanoate <-> 4-(phosphonooxy)-L-threonine + NAD(+) in the intracellular. NAD-dependent threonine 4-phosphate dehydrogenase (EC 1.1.1.262), encoded by BN69_2181.
- H2O + 4-(phosphonooxy)-L-threonine <-> 4-hydroxy-L-threonine + phosphate in the intracellular. O-Phospho-4-hydroxy-L-threonine phospho-lyase (adding water) (EC 4.2.3.1), encoded by BN69_3056.
- 2-oxoglutarate + 4-(phosphonooxy)-L-threonine <-> (R)-3-hydroxy-2-oxo-4-(phosphonatoooxy)butanoate + L-glutamate in the intracellular. O-Phospho-4-hydroxy-L-threonine:2-oxoglutarate aminotransferase (EC 2.6.1.52), encoded by BN69_1378.
- H(+) + 2 H2O + pyridoxine 5'-phosphate(2-) + phosphate <-> 3-ammonio-2-oxopropyl phosphate(1-) + 1-deoxy-D-xylulose 5-phosphate(2-) in the intracellular. pyridoxine 5'-phosphate synthase (EC 2.6.99.2), encoded by BN69_1068.

Genes: BN69_2028, BN69_3056, BN69_2181, BN69_1378, BN69_1068

Subsystem: Vitamin B6 metabolism